L-histidine biosynthesis in Siphonobacter aquaeclarae

Class: Amino-acid biosynthesis. Proteins placed by automatic annotation (unreviewed entries).

Sub-pathway: L-histidine from 5-phospho-alpha-D-ribose 1-diphosphate
Step 1 of 9: ATP phosphoribosyltransferase (EC 2.4.2.17). Genes: hisG (SAMN04488090_3533, A0A1G9TEX4)
  1-(5-phospho-beta-D-ribosyl)-ATP + diphosphate = 5-phospho-alpha-D-ribose 1-diphosphate + ATP [RHEA:18473]
Step 2 of 9: phosphoribosyl-ATP diphosphatase (EC 3.6.1.31). Genes: hisE (SAMN04488090_3907, A0A1G9V008)
  1-(5-phospho-beta-D-ribosyl)-ATP + H2O = 1-(5-phospho-beta-D-ribosyl)-5'-AMP + diphosphate + H(+) [RHEA:22828]
Step 3 of 9: phosphoribosyl-AMP cyclohydrolase (EC 3.5.4.19); phosphoribosyl-ATP diphosphatase (EC 3.6.1.31). Genes: SAMN04488090_3901 (A0A1G9UZS5)
  1-(5-phospho-beta-D-ribosyl)-5'-AMP + H2O = 1-(5-phospho-beta-D-ribosyl)-5-[(5-phospho-beta-D-ribosylamino)methylideneamino]imidazole-4-carboxamide [RHEA:20049]
  1-(5-phospho-beta-D-ribosyl)-ATP + H2O = 1-(5-phospho-beta-D-ribosyl)-5'-AMP + diphosphate + H(+) [RHEA:22828]
Step 4 of 9: 1-(5-phosphoribosyl)-5-[(5-phosphoribosylamino)methylideneamino]imidazole-4-carboxamide isomerase (EC 5.3.1.16). Genes: hisA (SAMN04488090_3899, A0A1G9UZC9)
  1-(5-phospho-beta-D-ribosyl)-5-[(5-phospho-beta-D-ribosylamino)methylideneamino]imidazole-4-carboxamide = 5-[(5-phospho-1-deoxy-D-ribulos-1-ylimino)methylamino]-1-(5-phospho-beta-D-ribosyl)imidazole-4-carboxamide [RHEA:15469]
Step 5 of 9: imidazole glycerol-phosphate synthase (EC 4.3.2.10). Genes: hisF (SAMN04488090_3900, A0A1G9UZN6)
  5-[(5-phospho-1-deoxy-D-ribulos-1-ylimino)methylamino]-1-(5-phospho-beta-D-ribosyl)imidazole-4-carboxamide + L-glutamine = D-erythro-1-(imidazol-4-yl)glycerol 3-phosphate + 5-amino-1-(5-phospho-beta-D-ribosyl)imidazole-4-carboxamide + L-glutamate + H(+) [RHEA:24793]
Step 5 of 9: imidazole glycerol-phosphate synthase (EC 4.3.2.10); glutaminase (EC 3.5.1.2). Genes: hisH (SAMN04488090_3898, A0A1G9UZ54)
  5-[(5-phospho-1-deoxy-D-ribulos-1-ylimino)methylamino]-1-(5-phospho-beta-D-ribosyl)imidazole-4-carboxamide + L-glutamine = D-erythro-1-(imidazol-4-yl)glycerol 3-phosphate + 5-amino-1-(5-phospho-beta-D-ribosyl)imidazole-4-carboxamide + L-glutamate + H(+) [RHEA:24793]
  L-glutamine + H2O = L-glutamate + NH4(+) [RHEA:15889]
Step 6 of 9: imidazoleglycerol-phosphate dehydratase (EC 4.2.1.19); histidinol-phosphatase (EC 3.1.3.15). Genes: hisB (SAMN04488090_3625, A0A1G9U1J1)
  D-erythro-1-(imidazol-4-yl)glycerol 3-phosphate = 3-(imidazol-4-yl)-2-oxopropyl phosphate + H2O [RHEA:11040]
  L-histidinol phosphate + H2O = L-histidinol + phosphate [RHEA:14465]
Step 7 of 9: histidinol-phosphate transaminase (EC 2.6.1.9). Genes: hisC (SAMN04488090_3535, A0A1G9TEZ2)
  L-histidinol phosphate + 2-oxoglutarate = 3-(imidazol-4-yl)-2-oxopropyl phosphate + L-glutamate [RHEA:23744]
Step 9 of 9: histidinol dehydrogenase (EC 1.1.1.23). Genes: hisD (SAMN04488090_3534, A0A1G9TFG7)
  L-histidinol + 2 NAD(+) + H2O = L-histidine + 2 NADH + 3 H(+) [RHEA:20641]
